TRNA-queuosine biosynthesis in Corynebacterium callunae DSM 20147

Class: tRNA modification. Proteins placed by automatic annotation (unreviewed entries).

Member: tRNA-guanosine(34) preQ1 transglycosylase (EC 2.4.2.29). Genes: tgt (H924_00990, M1TMU0)
  7-aminomethyl-7-carbaguanine + guanosine(34) in tRNA = 7-aminomethyl-7-carbaguanosine(34) in tRNA + guanine [RHEA:24104]
